Organism: Rattus norvegicus (translated from human by orthology)

Regulation collected from pathway and interaction resources:
- A0A0G2JSI8 regulates transcription of [this gene product] [HTRIdb; PMID 20610535]

Target: Thumpd2
Identifier: D4A475